# Predicted complex BLTP3A-CREB3L1
Organism: Homo sapiens
Complex Portal accession: CPX-11786

Components:
BLTP3A (Bridge-like lipid transfer protein family member 3A, UniProt Q6BDS2)
CREB3L1 (Cyclic AMP-responsive element-binding protein 3-like protein 1, UniProt Q96BA8)

hu.MAP: huMAP3_09500.1
Evidence: machine learning method evidence used in automatic assertion (ECO:0008004)